MapMan bin: Amino acid metabolism > biosynthesis > pyruvate family > pyruvate-derived amino acids > leucine
Species: Arabidopsis thaliana
Database: MapMan bin assignment (Mercator4 X4, Ensembl Plants 39)
Identifier: 4.1.3.2.5
Parent bin: Amino acid metabolism > biosynthesis > pyruvate family > pyruvate-derived amino acids
Child terms with annotated genes: Amino acid metabolism > biosynthesis > pyruvate family > pyruvate-derived amino acids > leucine > 2-isopropylmalate synthase (2); Amino acid metabolism > biosynthesis > pyruvate family > pyruvate-derived amino acids > leucine > isopropylmalate isomerase dimer (3); Amino acid metabolism > biosynthesis > pyruvate family > pyruvate-derived amino acids > leucine > 3-isopropylmalate dehydrogenase (2)

Amino acid metabolism > biosynthesis > pyruvate family > pyruvate-derived amino acids > leucine > 2-isopropylmalate synthase (2):
MAML-4, IMS1

Amino acid metabolism > biosynthesis > pyruvate family > pyruvate-derived amino acids > leucine > isopropylmalate isomerase dimer (3):
- AT2G43090 (Aconitase/3-isopropylmalate dehydratase protein)
- IPMI1 (isopropylmalate isomerase 1)
- IPMI2 (isopropylmalate isomerase 2)

Amino acid metabolism > biosynthesis > pyruvate family > pyruvate-derived amino acids > leucine > 3-isopropylmalate dehydrogenase (2):
- IMD1 (isopropylmalate dehydrogenase 1)
- IMD3 (isopropylmalate dehydrogenase 3)
